Folate biosynthesis in Tyzzerella nexilis (metagenomic species pangenome msp_0246)
Subsystem of Gut microbiome atlas model msp_0246, a genome-scale metabolic model of Tyzzerella nexilis (metagenomic species pangenome msp_0246). It holds 9 reactions.
The model file names no subsystems; reactions are grouped by the subsystem or pathway that their identifiers have in BiGG, VMH, KEGG or MetaCyc, so a group may be only a fragment of its pathway.

1. GTP 7,8-8,9-dihydrolase (rxn00302), EC 3.5.4.16
   H2O + GTP → Formamidopyrimidine nucleoside triphosphate  (cytosol)

2. Formamidopyrimidine nucleoside triphosphate 7,8-8,9-dihydrolase (rxn03419), EC 3.5.4.16
   H2O + Formamidopyrimidine nucleoside triphosphate ⇌ Formate + H+ + 2,5-Diaminopyrimidine nucleoside triphosphate  (cytosol)

3. GTP 7,8-8,9-dihydrolase (rxn03421), EC 3.5.4.16, 6.-.-.-
   2,5-Diaminopyrimidine nucleoside triphosphate ⇌ 2,5-Diamino-6-(5'-triphosphoryl-3',4'-trihydroxy-2'-oxopentyl)- amino-4-oxopyrimidine  (cytosol)

4. 2-Amino-4-hydroxy-6-(erythro-1,2,3-trihydroxypropyl) (rxn03174), EC 3.5.4.16
   2,5-Diamino-6-(5'-triphosphoryl-3',4'-trihydroxy-2'-oxopentyl)- amino-4-oxopyrimidine → H2O + 7,8-Dihydroneopterin 3'-triphosphate  (cytosol)

5. 2-Amino-4-hydroxy-6-(erythro-1,2,3-trihydroxypropyl) (rxn03167), EC 3.1.3.1
   3 H2O + 7,8-Dihydroneopterin 3'-triphosphate → 3 Phosphate + 3 H+ + Dihydroneopterin  (cytosol)

6. Tetrahydrofolate:L-glutamate gamma-ligase (ADP-forming) (rxn00689), EC 6.3.2.17
   ATP + L-Glutamate + Tetrahydrofolate → ADP + Phosphate + H+ + THF-L-glutamate  (cytosol)

7. 2-Amino-4-hydroxy-6-hydroxymethyl-7,8-dihydropteridine:4- (rxn02200), EC 2.5.1.15
   ABEE + 6-hydroxymethyl dihydropterin → H2O + Dihydropteroate  (cytosol)

8. 7,8-dihydropteroate:L-glutamate ligase (ADP-forming) (rxn01603), EC 6.3.2.12, 6.3.2.17
   ATP + L-Glutamate + Dihydropteroate → ADP + Phosphate + H+ + Dihydrofolate  (cytosol)

9. 2-Amino-4-hydroxy-6-hydroxymethyl-7,8-dihydropteridine- (rxn02201), EC 2.5.1.15
   ABEE + 2-Amino-4-hydroxy-6-hydroxymethyl-7-8-dihydropteridinediphosphate → PPi + Dihydropteroate  (cytosol)